AMP biosynthesis via salvage pathway in Janthinobacterium violaceinigrum

Class: Purine metabolism. Proteins placed by automatic annotation (unreviewed entries).

Sub-pathway: AMP from ADP
Step 1 of 1: adenylate kinase (EC 2.7.4.3). Genes: adk (GCN75_20620, A0A6I1IFK3)
  AMP + ATP = 2 ADP [RHEA:12973]
